One subsystem of Gut microbiome atlas model msp_0192, a genome-scale metabolic model of unclassified Oscillospiraceae (metagenomic species pangenome msp_0192): 157 reactions.
The model file names no subsystems; reactions are grouped by the subsystem or pathway that their identifiers have in BiGG, VMH, KEGG or MetaCyc, so a group may be only a fragment of its pathway.

- Cl- [boundary] <-> Cl- [cytosol]. t_Cl, no gene assigned.
- Sulfate [boundary] <-> Sulfate [cytosol]. t_Sulfate, no gene assigned.
- Cu2+ [boundary] <-> Cu2+ [cytosol]. t_Cu2+, no gene assigned.
- Mg [boundary] <-> Mg [cytosol]. t_Mg, no gene assigned.
- Ca2+ [boundary] <-> Ca2+ [cytosol]. t_Ca2+, no gene assigned.
- NH3 [boundary] <-> NH3 [cytosol]. t_NH3, no gene assigned.
- H2O [boundary] <-> H2O [cytosol]. t_H2O, no gene assigned.
- Biomass [boundary] <-> Biomass [cytosol]. t_Biomass, no gene assigned.
- Butyrate [boundary] <-> Butyrate [cytosol]. t_Butyrate, no gene assigned.
- D-Lactate [boundary] <-> D-Lactate [cytosol]. t_D-Lactate, no gene assigned.
- Ethanol [boundary] <-> Ethanol [cytosol]. t_Ethanol, no gene assigned.
- Formate [boundary] <-> Formate [cytosol]. t_Formate, no gene assigned.
- H2 [boundary] <-> H2 [cytosol]. t_H2, no gene assigned.
- L-Lactate [boundary] <-> L-Lactate [cytosol]. t_L-Lactate, no gene assigned.
- Nitrite [boundary] <-> Nitrite [cytosol]. t_Nitrite, no gene assigned.
- Phosphate [boundary] <-> Phosphate [cytosol]. t_Phosphate, no gene assigned.
- Propionate [boundary] <-> Propionate [cytosol]. t_Propionate, no gene assigned.
- O2 [boundary] <-> O2 [cytosol]. t_O2, no gene assigned.
- D-Glucose [boundary] <-> D-Glucose [cytosol]. t_D-Glucose, no gene assigned.
- CO2 [boundary] <-> CO2 [cytosol]. t_CO2, no gene assigned.
- Acetate [boundary] <-> Acetate [cytosol]. t_Acetate, no gene assigned.
- Succinate [boundary] <-> Succinate [cytosol]. t_Succinate, no gene assigned.
- H2S [boundary] <-> H2S [cytosol]. t_H2S, no gene assigned.
- Fe2+ [boundary] <-> Fe2+ [cytosol]. t_Fe2, no gene assigned.
- fe3 [boundary] <-> fe3 [cytosol]. t_fe3, no gene assigned.
- Acetaldehyde [boundary] <-> Acetaldehyde [cytosol]. t_Acetaldehyde, no gene assigned.
- Adenosine [boundary] <-> Adenosine [cytosol]. t_Adenosine, no gene assigned.
- AMP [boundary] <-> AMP [cytosol]. t_AMP, no gene assigned.
- Amylotriose [boundary] <-> Amylotriose [cytosol]. t_Amylotriose, no gene assigned.
- BIOT [boundary] <-> BIOT [cytosol]. t_BIOT, no gene assigned.
- Choline [boundary] <-> Choline [cytosol]. t_Choline, no gene assigned.
- Cytidine [boundary] <-> Cytidine [cytosol]. t_Cytidine, no gene assigned.
- Cytosine [boundary] <-> Cytosine [cytosol]. t_Cytosine, no gene assigned.
- D-Alanine [boundary] <-> D-Alanine [cytosol]. t_DAlanine, no gene assigned.
- Deoxyadenosine [boundary] <-> Deoxyadenosine [cytosol]. t_Deoxyadenosine, no gene assigned.
- Deoxycytidine [boundary] <-> Deoxycytidine [cytosol]. t_Deoxycytidine, no gene assigned.
- Deoxyguanosine [boundary] <-> Deoxyguanosine [cytosol]. t_Deoxyguanosine, no gene assigned.
- Deoxyinosine [boundary] <-> Deoxyinosine [cytosol]. t_Deoxyinosine, no gene assigned.
- Deoxyuridine [boundary] <-> Deoxyuridine [cytosol]. t_Deoxyuridine, no gene assigned.
- D-Ribose [boundary] <-> D-Ribose [cytosol]. t_DRibose, no gene assigned.
- D-Serine [boundary] <-> D-Serine [cytosol]. t_DSerine, no gene assigned.
- Glycerol [boundary] <-> Glycerol [cytosol]. t_Glycerol, no gene assigned.
- GSH [boundary] <-> GSH [cytosol]. t_GSH, no gene assigned.
- Guanine [boundary] <-> Guanine [cytosol]. t_Guanine, no gene assigned.
- H2S2O3 [boundary] <-> H2S2O3 [cytosol]. t_H2S2O3, no gene assigned.
- Heme [boundary] <-> Heme [cytosol]. t_Heme, no gene assigned.
- Homocysteine [boundary] <-> Homocysteine [cytosol]. t_Homocysteine, no gene assigned.
- HYXN [boundary] <-> HYXN [cytosol]. t_HYXN, no gene assigned.
- Inosine [boundary] <-> Inosine [cytosol]. t_Inosine, no gene assigned.
- LACT [boundary] <-> LACT [cytosol]. t_LACT, no gene assigned.
- L-Alanine [boundary] <-> L-Alanine [cytosol]. t_LAlanine, no gene assigned.
- L-Arabinose [boundary] <-> L-Arabinose [cytosol]. t_LArabinose, no gene assigned.
- L-Arginine [boundary] <-> L-Arginine [cytosol]. t_LArginine, no gene assigned.
- L-Asparagine [boundary] <-> L-Asparagine [cytosol]. t_LAsparagine, no gene assigned.
- L-Aspartate [boundary] <-> L-Aspartate [cytosol]. t_LAspartate, no gene assigned.
- L-Cysteine [boundary] <-> L-Cysteine [cytosol]. t_LCysteine, no gene assigned.
- L-Glutamate [boundary] <-> L-Glutamate [cytosol]. t_LGlutamate, no gene assigned.
- L-Glutamine [boundary] <-> L-Glutamine [cytosol]. t_LGlutamine, no gene assigned.
- L-Histidine [boundary] <-> L-Histidine [cytosol]. t_LHistidine, no gene assigned.
- L-Inositol [boundary] <-> L-Inositol [cytosol]. t_LInositol, no gene assigned.
- L-Isoleucine [boundary] <-> L-Isoleucine [cytosol]. t_LIsoleucine, no gene assigned.
- L-Leucine [boundary] <-> L-Leucine [cytosol]. t_LLeucine, no gene assigned.
- L-Lysine [boundary] <-> L-Lysine [cytosol]. t_LLysine, no gene assigned.
- L-Methionine [boundary] <-> L-Methionine [cytosol]. t_LMethionine, no gene assigned.
- L-Phenylalanine [boundary] <-> L-Phenylalanine [cytosol]. t_LPhenylalanine, no gene assigned.
- L-Threonine [boundary] <-> L-Threonine [cytosol]. t_LThreonine, no gene assigned.
- L-Tryptophan [boundary] <-> L-Tryptophan [cytosol]. t_LTryptophan, no gene assigned.
- L-Tyrosine [boundary] <-> L-Tyrosine [cytosol]. t_LTyrosine, no gene assigned.
- L-Valine [boundary] <-> L-Valine [cytosol]. t_LValine, no gene assigned.
- Maltose [boundary] <-> Maltose [cytosol]. t_Maltose, no gene assigned.
- Niacin [boundary] <-> Niacin [cytosol]. t_Niacin, no gene assigned.
- Ornithine [boundary] <-> Ornithine [cytosol]. t_Ornithine, no gene assigned.
- PPi [boundary] <-> PPi [cytosol]. t_PPi, no gene assigned.
- Pyridoxol [boundary] <-> Pyridoxol [cytosol]. t_Pyridoxol, no gene assigned.
- XAN [boundary] <-> XAN [cytosol]. t_XAN, no gene assigned.
- (R)-3-Hydroxybutanoate [boundary] <-> (R)-3-Hydroxybutanoate [cytosol]. t_(R)3Hydroxybutanoate, no gene assigned.
- 1,3-Propanediol [boundary] <-> 1,3-Propanediol [cytosol]. t_1,3Propanediol, no gene assigned.
- 5'-Deoxyadenosine [boundary] <-> 5'-Deoxyadenosine [cytosol]. t_5Deoxyadenosine, no gene assigned.
- Acetoacetate [boundary] <-> Acetoacetate [cytosol]. t_Acetoacetate, no gene assigned.
- BET [boundary] <-> BET [cytosol]. t_BET, no gene assigned.
- Calomide [boundary] <-> Calomide [cytosol]. t_Calomide, no gene assigned.
- Citrate [boundary] <-> Citrate [cytosol]. t_Citrate, no gene assigned.
- Cys-Gly [boundary] <-> Cys-Gly [cytosol]. t_CysGly, no gene assigned.
- Dulcose [boundary] <-> Dulcose [cytosol]. t_Dulcose, no gene assigned.
- Glycine [boundary] <-> Glycine [cytosol]. t_Glycine, no gene assigned.
- Glycolaldehyde [boundary] <-> Glycolaldehyde [cytosol]. t_Glycolaldehyde, no gene assigned.
- L-Proline [boundary] <-> L-Proline [cytosol]. t_LProline, no gene assigned.
- Maltohexaose [boundary] <-> Maltohexaose [cytosol]. t_Maltohexaose, no gene assigned.
- Methanol [boundary] <-> Methanol [cytosol]. t_Methanol, no gene assigned.
- N-Acetyl-D-glucosamine [boundary] <-> N-Acetyl-D-glucosamine [cytosol]. t_NAcetylDglucosamine, no gene assigned.
- PM [boundary] <-> PM [cytosol]. t_PM, no gene assigned.
- Putrescine [boundary] <-> Putrescine [cytosol]. t_Putrescine, no gene assigned.
- Pyridoxal [boundary] <-> Pyridoxal [cytosol]. t_Pyridoxal, no gene assigned.
- Riboflavin [boundary] <-> Riboflavin [cytosol]. t_Riboflavin, no gene assigned.
- Sorbitol [boundary] <-> Sorbitol [cytosol]. t_Sorbitol, no gene assigned.
- Spermidine [boundary] <-> Spermidine [cytosol]. t_Spermidine, no gene assigned.
- Sucrose [boundary] <-> Sucrose [cytosol]. t_Sucrose, no gene assigned.
- Taurine [boundary] <-> Taurine [cytosol]. t_Taurine, no gene assigned.
- Thiamin [boundary] <-> Thiamin [cytosol]. t_Thiamin, no gene assigned.
- Thymidine [boundary] <-> Thymidine [cytosol]. t_Thymidine, no gene assigned.
- Thyminose [boundary] <-> Thyminose [cytosol]. t_Thyminose, no gene assigned.
- Uracil [boundary] <-> Uracil [cytosol]. t_Uracil, no gene assigned.
- Uridine [boundary] <-> Uridine [cytosol]. t_Uridine, no gene assigned.
- Mn2+ [boundary] <-> Mn2+ [cytosol]. t_Mn2+, no gene assigned.
- Formaldehyde [boundary] <-> Formaldehyde [cytosol]. t_Formaldehyde, no gene assigned.
- Fumarate [boundary] <-> Fumarate [cytosol]. t_Fumarate, no gene assigned.
- Oxidized glutathione [boundary] <-> Oxidized glutathione [cytosol]. t_Oxidized glutathione, no gene assigned.
- Adenine [boundary] <-> Adenine [cytosol]. t_Adenine, no gene assigned.
- Nicotinamide [boundary] <-> Nicotinamide [cytosol]. t_Nicotinamide, no gene assigned.
- Co2+ [boundary] <-> Co2+ [cytosol]. t_Co2+, no gene assigned.
- D-Glutamate [boundary] <-> D-Glutamate [cytosol]. t_D-Glutamate, no gene assigned.
- Nitrate [boundary] <-> Nitrate [cytosol]. t_Nitrate, no gene assigned.
- Chorismate [boundary] <-> Chorismate [cytosol]. t_Chorismate, no gene assigned.
- Folate [boundary] <-> Folate [cytosol]. t_Folate, no gene assigned.
- N-Acetyl-D-mannosamine [boundary] <-> N-Acetyl-D-mannosamine [cytosol]. t_N-Acetyl-D-mannosamine, no gene assigned.
- Siroheme [boundary] <-> Siroheme [cytosol]. t_Siroheme, no gene assigned.
- Menaquinone 7 [boundary] <-> Menaquinone 7 [cytosol]. t_Menaquinone 7, no gene assigned.
- NADH [cytosol] + 5 H+ [cytosol] + Menaquinone 7 [cytosol] -> NAD [cytosol] + mql7 [cytosol] + 4 H+ [extracellularC]. NADH dehydrogenase (menaquinone-7 & 4 protons) (EC 1.6.5.3), no gene assigned.
- NADH [cytosol] + 3 H+ [cytosol] + Menaquinone 7 [cytosol] -> NAD [cytosol] + mql7 [cytosol] + 2 H+ [extracellularC]. NADH dehydrogenase (Menaquinone 7 & 2 protons), no gene assigned.
- 2-Demethylmenaquinone 8 [boundary] <-> 2-Demethylmenaquinone 8 [cytosol]. t_2-Demethylmenaquinone 8, no gene assigned.
- NADH [cytosol] + 2-Demethylmenaquinone 8 [cytosol] + H+ [extracellularC] -> NAD [cytosol] + 2-Demethylmenaquinol 8 [cytosol]. NADH dehydrogenase (demethylmenaquinone-8 & 3 protons) (periplasm) (EC 1.6.5.3), no gene assigned.
- NADH [cytosol] + 3.8 H+ [cytosol] + 2-Demethylmenaquinone 8 [cytosol] -> NAD [cytosol] + 2-Demethylmenaquinol 8 [cytosol] + 2.8 H+ [extracellularC]. NADH dehydrogenase (demethylmenaquinone-8 & 2.8 protons) (EC 1.6.5.3), no gene assigned.
- Menaquinone 8 [boundary] <-> Menaquinone 8 [cytosol]. t_Menaquinone 8, no gene assigned.
- NADH [cytosol] + 4 H+ [cytosol] + Menaquinone 8 [cytosol] -> NAD [cytosol] + Menaquinol 8 [cytosol] + 3 H+ [extracellularC]. NADH dehydrogenase (menaquinone-8 & 3 protons) (periplasm) (EC 1.6.5.3), no gene assigned.
- NADH [cytosol] + 3 H+ [cytosol] + Menaquinone 8 [cytosol] -> NAD [cytosol] + Menaquinol 8 [cytosol] + 2 H+ [extracellularC]. NADH dehydrogenase (menaquinone-8 & 2 protons) (EC 1.6.5.3), no gene assigned.
- Ubiquinone-8 [boundary] <-> Ubiquinone-8 [cytosol]. t_Ubiquinone-8, no gene assigned.
- 2-Oxobutyrate [boundary] <-> 2-Oxobutyrate [cytosol]. t_2-Oxobutyrate, no gene assigned.
- 3MOP [boundary] <-> 3MOP [cytosol]. t_3MOP, no gene assigned.
- Neu5Ac [boundary] <-> Neu5Ac [cytosol]. t_Neu5Ac, no gene assigned.
- Glycerol-3-phosphate [boundary] <-> Glycerol-3-phosphate [cytosol]. t_Glycerol-3-phosphate, no gene assigned.
- H+ [boundary] <-> H+ [cytosol]. t_H+, no gene assigned.
- indol [boundary] <-> indol [cytosol]. t_indol, no gene assigned.
- Nicotinamide ribonucleotide [boundary] <-> Nicotinamide ribonucleotide [cytosol]. t_Nicotinamide ribonucleotide, no gene assigned.
- PAN [boundary] <-> PAN [cytosol]. t_PAN, no gene assigned.
- Pyridoxal phosphate [boundary] <-> Pyridoxal phosphate [cytosol]. t_Pyridoxal phosphate, no gene assigned.
- Zn2+ [boundary] <-> Zn2+ [cytosol]. t_Zn2+, no gene assigned.
- 1,2-Diacyl-sn-glycerol dioctadecanoyl [boundary] <-> 1,2-Diacyl-sn-glycerol dioctadecanoyl [cytosol]. t_1,2-Diacyl-sn-glycerol dioctadecanoyl, no gene assigned.
- meso-2,6-Diaminopimelate [boundary] <-> meso-2,6-Diaminopimelate [cytosol]. t_meso-2,6-Diaminopimelate, no gene assigned.
- L-Serine [boundary] <-> L-Serine [cytosol]. t_L-Serine, no gene assigned.
- D-Fructose [boundary] <-> D-Fructose [cytosol]. t_D-Fructose, no gene assigned.
- Oxalate [boundary] <-> Oxalate [cytosol]. t_Oxalate, no gene assigned.
- beta D-Galactose [boundary] <-> beta D-Galactose [cytosol]. t_beta D-Galactose, no gene assigned.
- L-Fucose [boundary] <-> L-Fucose [cytosol]. t_L-Fucose, no gene assigned.
- Arabinan [boundary] <-> Arabinan [cytosol]. t_Arabinan, no gene assigned.
- Starch [boundary] <-> Starch [cytosol]. t_Starch, no gene assigned.
- octanoate [boundary] <-> octanoate [cytosol]. t_octanoate, no gene assigned.
- Amylose [boundary] <-> Amylose [cytosol]. t_Amylose, no gene assigned.
- Isovaleric acid [boundary] <-> Isovaleric acid [cytosol]. t_Isovaleric_acid, no gene assigned.
- H2O2 [boundary] <-> H2O2 [cytosol]. t_H2O2, no gene assigned.
- NO [boundary] <-> NO [cytosol]. t_Nitric_oxide, no gene assigned.
- NADH [cytosol] + 4 H+ [cytosol] + Ubiquinone-8 [cytosol] -> NAD [cytosol] + Ubiquinol-8 [cytosol] + 3 H+ [extracellularC]. NADH dehydrogenase (ubiquinone-8 & 3 protons) (periplasm) (EC 1.6.5.3), no gene assigned.
- QH2 [cytosol] -> Q [cytosol] + 2 H+ [extracellularC]. NADH:ubiquinone oxidoreductase (EC 1.6.5.3, 1.6.99.3), no gene assigned.
- NADH [cytosol] + 5 H+ [cytosol] + Ubiquinone-8 [cytosol] -> NAD [cytosol] + Ubiquinol-8 [cytosol] + 4 H+ [extracellularC]. NADH dehydrogenase (ubiquinone-8 & 4 protons) (EC 1.6.5.3), no gene assigned.
- NADH [cytosol] + 5 H+ [cytosol] + methylmenaquinone 7 [cytosol] -> NAD [cytosol] + methymenaquinol 7 [cytosol] + 4 H+ [extracellularC]. NADH dehydrogenase (methylmenaquinone-7 & 4 protons) (EC 1.6.5.3), no gene assigned.
- NADH [cytosol] + 4.5 H+ [cytosol] + Ubiquinone-8 [cytosol] -> NAD [cytosol] + Ubiquinol-8 [cytosol] + 3.5 H+ [extracellularC]. NADH dehydrogenase (ubiquinone-8 & 3.5 protons) (EC 1.6.5.3), no gene assigned.
- Sulfite [boundary] <-> Sulfite [cytosol]. t_Sulfite, no gene assigned.
- N2 [boundary] <-> N2 [cytosol]. t_Nitrogen, no gene assigned.

Subsystem: Transport